# Linoleic acid metabolism - Chlorocebus sabaeus (green monkey)
KEGG pathway csab00591
Organism: Chlorocebus sabaeus (green monkey) (Eukaryotes > Animals > Mammals > Primates)
Projected from a reference pathway through KEGG orthologs, so not all of it need apply to this organism.
Class: Metabolism > Lipid metabolism

[Reactions]
* Phosphatidylcholine => Linoleate. Phosphatidylcholine + H2O <=> 1-Acyl-sn-glycero-3-phosphocholine + Linoleate (R07064, EC 3.1.1.4). Catalysed by secretory phospholipase A2: PLA2G2C (103225460), PLA2G2F (103225462), PLA2G2D (103225463), PLA2G5 (103225465), PLA2G2A (103225466), PLA2G3 (103223182), PLA2G12B (103216014), PLA2G12A (103236105), PLA2G2E (103225968), 103228738, PLA2G1B (103239247); phospholipase B1, membrane-associated: PLB1 (103220573); cytosolic phospholipase A2: PLA2G4B (103246100), PLA2G4A (103230418), PLA2G4F (103245774), PLA2G4D (103245776), PLA2G4E (103245777), PLA2G4C (103235528); calcium-independent phospholipase A2: PLA2G6 (103223308); HRAS-like suppressor 3: PLAAT3 (103233696), PLAAT2 (103233700).
* Linoleate => (9Z,11E)-(13S)-13-Hydroperoxyoctadeca-9,11-dienoic acid. Linoleate + Oxygen <=> (9Z,11E)-(13S)-13-Hydroperoxyoctadeca-9,11-dienoic acid (R03626, EC 1.13.11.33). Catalysed by arachidonate 15-lipoxygenase: ALOX15 (103242192), 103242262.
* Linoleate => 9(10)-EpOME. Linoleate + Oxygen + NADPH + H+ <=> 9(10)-EpOME + NADP+ + H2O (R07055, EC 1.14.14.1). Catalysed by cytochrome P450 family 1 subfamily A2: CYP1A2 (103245329); cytochrome P450 family 2 subfamily C8: CYP2C8 (103216303).
* Linoleate => 12(13)-EpOME. Linoleate + Oxygen + NADPH + H+ <=> 12(13)-EpOME + NADP+ + H2O (R07056, EC 1.14.14.1). Catalysed by cytochrome P450 family 1 subfamily A2: CYP1A2; cytochrome P450 family 2 subfamily C8: CYP2C8.

[Compounds on the reference map, across all species]
Phosphatidylcholine; Arachidonate; Linoleate; Dihomo-gamma-linolenate; Rumenic acid; (9Z,11E)-(13S)-13-Hydroperoxyoctadeca-9,11-dienoic acid; (6Z,9Z,12Z)-Octadecatrienoic acid; Crepenynate; (9Z,12Z)-(11S)-11-Hydroperoxyoctadeca-9,12-dienoic acid; (7S,8S)-DiHODE; 13(S)-HODE; 13-OxoODE; 9-OxoODE; 9(S)-HODE; 9(10)-EpOME; 12(13)-EpOME; 9(S)-HPODE; 9,10-DHOME; 12,13-DHOME; 8(R)-HPODE; 12,13-Epoxy-9-hydroxy-10-octadecenoate; 9,12,13-TriHOME; 9,10-Epoxy-13-hydroxy-11-octadecenoate; 9,10,13-TriHOME; 9,10-12,13-Diepoxyoctadecanoate; 9,10-Dihydroxy-12,13-epoxyoctadecanoate; (8E,10R,12Z)-10-Hydroperoxy-8,12-octadecadienoate; 5S,8R-DiHODE; (9Z,11E)-12-[(1E)-Hex-1-en-1-yloxy]dodeca-9,11-dienoic acid

[Related pathways]
* Arachidonic acid metabolism
